Organism: Vaccinium macrocarpon
Source: MapMan bin assignment (PLAZA 5.0)

Phosphomannose isomerase (2):
vmacro05551, vmacro18074

Phosphomannomutase (1):
vmacro20957

GDP-D-mannose pyrophosphorylase (1):
vmacro10214

GDP-D-mannose-epimerase (2):
vmacro13829 vmacro15396

Phosphorylase (2):
vmacro22327, vmacro22376

Phosphatase (1):
vmacro15768

Dehydrogenase (3):
vmacro01911, vmacro05715, vmacro20270

Dehydrogenase (1):
vmacro07825

MapMan bin: Redox homeostasis > ascorbate-based redox regulation > ascorbate metabolism > L-galactose biosynthesis pathway
Identifier: 10.5.6.1
Parent bin: Redox homeostasis > ascorbate-based redox regulation > ascorbate metabolism
Child terms with annotated genes: Redox homeostasis > ascorbate-based redox regulation > ascorbate metabolism > L-galactose biosynthesis pathway > phosphomannose isomerase (PMI) (2); Redox homeostasis > ascorbate-based redox regulation > ascorbate metabolism > L-galactose biosynthesis pathway > phosphomannomutase (PMM) (1); Redox homeostasis > ascorbate-based redox regulation > ascorbate metabolism > L-galactose biosynthesis pathway > GDP-D-mannose pyrophosphorylase (VTC1) (1); Redox homeostasis > ascorbate-based redox regulation > ascorbate metabolism > L-galactose biosynthesis pathway > GDP-D-mannose-epimerase (GME) (2); Redox homeostasis > ascorbate-based redox regulation > ascorbate metabolism > L-galactose biosynthesis pathway > GDP-L-galactose phosphorylase (VTC2/5) (2); Redox homeostasis > ascorbate-based redox regulation > ascorbate metabolism > L-galactose biosynthesis pathway > L-galactose-1-phosphate phosphatase (VTC4) (1); Redox homeostasis > ascorbate-based redox regulation > ascorbate metabolism > L-galactose biosynthesis pathway > L-galactose dehydrogenase (GalDH) (3); Redox homeostasis > ascorbate-based redox regulation > ascorbate metabolism > L-galactose biosynthesis pathway > L-galactono-1,4-lactone dehydrogenase (GLDH) (1)
